Organism: Dicrurus megarhynchus. Proteins placed by automatic annotation (unreviewed entries).

Sub-pathway: orotate from (S)-dihydroorotate (quinone route)
Step 1 of 1: dihydroorotate dehydrogenase (quinone) (EC 1.3.5.2). Genes: Dhodh (DICMEG_R12928, A0A7K9ZVT3)
  (S)-dihydroorotate + a quinone = orotate + a quinol [RHEA:30187]

Sub-pathway: UMP from orotate
Step 2 of 2: orotidine-5'-phosphate decarboxylase (EC 4.1.1.23); orotate phosphoribosyltransferase (EC 2.4.2.10). Genes: Umps (DICMEG_R11573, A0A7K9Z890)
  orotidine 5'-phosphate + H(+) = UMP + CO2 [RHEA:11596]
  orotidine 5'-phosphate + diphosphate = orotate + 5-phospho-alpha-D-ribose 1-diphosphate [RHEA:10380]

Pathway: UMP biosynthesis via de novo pathway (pyrimidine metabolism) in Dicrurus megarhynchus.
